# Butanoate metabolism - Luteitalea pratensis
KEGG pathway abac00650
Organism: Luteitalea pratensis (Prokaryotes > Bacteria > Acidobacteriota > Luteitalea)
Genes are placed on KEGG's reference pathway by orthology. The organism may not use every step.
Class: Metabolism > Carbohydrate metabolism

## Reactions
  Acetyl-CoA <=> Acetoacetyl-CoA. 2 Acetyl-CoA <=> CoA + Acetoacetyl-CoA (R00238, EC 2.3.1.9). Catalysed by acetyl-CoA C-acetyltransferase: thlA_1 (LuPra_03382), thlA_2 (LuPra_03723).
  (S)-3-Hydroxy-3-methylglutaryl-CoA => Acetoacetate + Acetyl-CoA. (S)-3-Hydroxy-3-methylglutaryl-CoA <=> Acetyl-CoA + Acetoacetate (R01360, EC 4.1.3.4). Catalysed by hydroxymethylglutaryl-CoA lyase: yngG (LuPra_04314).
  4-Aminobutanoate <=> Succinate semialdehyde. 4-Aminobutanoate + 2-Oxoglutarate <=> Succinate semialdehyde + L-Glutamate (R01648, EC 2.6.1.19). Catalysed by 4-aminobutyrate aminotransferase: dat_2 (LuPra_04375).
  Acetoacetate <=> Acetoacetyl-CoA. Succinyl-CoA + Acetoacetate <=> Succinate + Acetoacetyl-CoA (R00410, EC 2.8.3.5). Catalysed by 3-oxoacid CoA-transferase subunit A: scoA (LuPra_03725); 3-oxoacid CoA-transferase subunit B: scoB (LuPra_03724).
  Succinate <=> Fumarate. Quinone + Succinate <=> Hydroquinone + Fumarate (R02164, EC 1.3.5.1). Catalysed by succinate dehydrogenase flavoprotein subunit: sdhA (LuPra_00634), frdA_2 (LuPra_04160); succinate dehydrogenase iron-sulfur subunit: frdB_1 (LuPra_00635), frdB_3 (LuPra_04161); succinate dehydrogenase cytochrome b subunit: LuPra_04159; succinate dehydrogenase flavoprotein subunit: frdA_1 (LuPra_03968); succinate dehydrogenase iron-sulfur subunit: frdB_2 (LuPra_03969); succinate dehydrogenase subunit C: frdC (LuPra_03970); succinate dehydrogenase subunit D: frdD (LuPra_03971).
  (R)-Malate <=> Pyruvate. (R)-Malate + NAD+ <=> Pyruvate + CO2 + NADH + H+ (R00215, EC 1.1.1.83). Catalysed by tartrate dehydrogenase/decarboxylase / D-malate dehydrogenase: ttuC' (LuPra_05378).
  Pyruvate => Acetyl-CoA. Acetyl-CoA + Formate <=> CoA + Pyruvate (R00212, EC 2.3.1.54). Catalysed by formate C-acetyltransferase: pflB (LuPra_02216).
  Pyruvate => (S)-2-Acetolactate. (S)-2-Acetolactate + CO2 <=> 2 Pyruvate (R00226, EC 2.2.1.6). Catalysed by acetolactate synthase I/II/III large subunit: ilvB (LuPra_03182); acetolactate synthase I/III small subunit: ilvH (LuPra_03181).
  (R)-Acetoin <=> (R,R)-Butane-2,3-diol. (R,R)-Butane-2,3-diol + NAD+ <=> (R)-Acetoin + NADH + H+ (R02946, EC 1.1.1.4). Catalysed by alcohol / (R,R)-butanediol / aldehyde dehydrogenase: adh (LuPra_03062).
  Pyruvate => Acetyl-CoA. 2 Reduced ferredoxin + Acetyl-CoA + CO2 + 2 H+ <=> 2 Oxidized ferredoxin + Pyruvate + CoA (R01196, EC 1.2.7.1, 1.2.7.11). Catalysed by 2-oxoglutarate/2-oxoacid ferredoxin oxidoreductase subunit alpha: korA (LuPra_04156); 2-oxoglutarate/2-oxoacid ferredoxin oxidoreductase subunit beta: korB (LuPra_04155); pyruvate-ferredoxin/flavodoxin oxidoreductase: nifJ (LuPra_04111).
  Butanal => Butanoyl-CoA. Butanal + CoA + NAD+ <=> Butanoyl-CoA + NADH + H+ (R01172, EC 1.2.1.10). Catalysed by acetaldehyde dehydrogenase (acetylating): adhE (LuPra_03465).
  Crotonoyl-CoA <=> (S)-3-Hydroxybutanoyl-CoA. (S)-3-Hydroxybutanoyl-CoA <=> Crotonoyl-CoA + H2O (R03026, EC 4.2.1.150). Catalysed by short-chain-enoyl-CoA hydratase: echA8 (LuPra_04458).
  (S)-3-Hydroxybutanoyl-CoA <=> Acetoacetyl-CoA. (S)-3-Hydroxybutanoyl-CoA + NAD+ <=> Acetoacetyl-CoA + NADH + H+ (R01975, EC 1.1.1.35). Catalysed by 3-hydroxyacyl-CoA dehydrogenase: fadB (LuPra_04019), fadN (LuPra_05978).
  (S)-3-Hydroxybutanoyl-CoA <=> Acetoacetyl-CoA. (S)-3-Hydroxybutanoyl-CoA + NADP+ <=> Acetoacetyl-CoA + NADPH + H+ (R01976, EC 1.1.1.157). Catalysed by 3-hydroxybutyryl-CoA dehydrogenase: mmgB (LuPra_03381).
  2-Hydroxyglutarate <=> 2-Hydroxyglutaryl-CoA. Acetyl-CoA + 2-Hydroxyglutarate <=> Acetate + 2-Hydroxyglutaryl-CoA (R04000, EC 2.8.3.12). Catalysed by glutaconate CoA-transferase, subunit A: catI (LuPra_04015); glutaconate CoA-transferase, subunit B: catJ (LuPra_04014).
